Valine degradation

Organism: Physcomitrella patens
Source: Plant Reactome R-PPA-1119479; GO: L-valine catabolic process (GO:0006574)

Inferred computationally, by protein orthology, from the curated rice pathway; names of forms and residue numbers follow that pathway's proteins.

Parent pathway: Amino acid catabolism

Steps in order:

Reaction 1: Conversion of L-Val to KIV
2OG + L-Val → KIV + L-Glu
Location: mitochondrial matrix
Enzyme or catalyst: Homologues of Branched-chain amino acid aminotransferase, branched-chain-amino-acid:2-oxoglutarate transaminase activity (EC 2.6.1.42)
Where:
  2OG = 2-oxoglutarate(2-)
  L-Val = L-valine zwitterion
  KIV = 3-methyl-2-oxobutanoate
  L-Glu = L-glutamate(1-)
  Homologues of Branched-chain amino acid aminotransferase = any of LOC112288072, LOC112280560
Followed by: step 2

Reaction 2: Conversion of KIV to ISB-CoA
CoA-SH + KIV + NAD+ → CO2 + ISB-CoA + NADH
Location: mitochondrial matrix
Enzyme or catalyst: 2-oxoisovalerate dehydrogenase, obsolete branched-chain alpha-keto acid dehydrogenase activity (EC 1.2.1.25)
Where:
  CoA-SH = coenzyme A(4-)
  ISB-CoA = isobutyryl-CoA(4-)
  2-oxoisovalerate dehydrogenase = complex of LOC112284577, LOC112273577
Followed by: step 3

Reaction 3: Conversion of ISB-CoA to MACR-CoA
FAD + ISB-CoA → FADH2 + MACR-CoA
Location: mitochondrial matrix
Enzyme or catalyst: LOC112293356, 3-methylbutanoyl-CoA dehydrogenase activity (EC 1.3.8.4)
Where:
  MACR-CoA = methacrylyl-CoA(4-)
Followed by: step 4

Reaction 4: Conversion of MACR-CoA to 3-hydroxy-isobutyryl-CoA
H2O + MACR-CoA → 3-hydroxy-isobutyryl-CoA
Location: mitochondrial matrix
Enzyme or catalyst: LOC112293814, enoyl-CoA hydratase activity (EC 4.2.1.17)
Where:
  3-hydroxy-isobutyryl-CoA = 3-hydroxy-2-methylpropanoyl-CoA

Reaction 5: Conversion of 3-hydroxy-isobutyrate to methylmalonate-semialdehyde
3-hydroxy-isobutyrate + NAD+ → NADH + methylmalonate-semialdehyde
Location: mitochondrial matrix
Enzyme or catalyst: LOC112279665 [mitochondrial inner membrane], 3-hydroxyisobutyrate dehydrogenase activity (EC 1.1.1.31)
Where:
  3-hydroxy-isobutyrate = 3-hydroxyisobutyric acid
  methylmalonate-semialdehyde = (S)-methylmalonate semialdehyde
Followed by: step 6

Reaction 6: Conversion of methylmalonate-semialdehyde to Propionyl-CoA
methylmalonate-semialdehyde + CoA-SH + NAD+ → PROP-CoA + CO2 + NADH
Location: mitochondrial matrix
Enzyme or catalyst: LOC112274147, methylmalonate-semialdehyde dehydrogenase (acylating, NAD+) activity (EC 1.2.1.27)
Where:
  PROP-CoA = propionyl-CoA(4-)

Participating genes (8): LOC112273577, LOC112274147, LOC112279665, LOC112280560, LOC112284577, LOC112288072, LOC112293356, LOC112293814